A KEGG organism pathway
Organism: Catenulispora acidiphila (Prokaryotes > Bacteria > Actinomycetota > Catenulispora)
Derived from the reference map by orthology, which does not show that the pathway is active here.

Reaction sequence 1
Step 1: D-Glucose 1-phosphate => dTDP-glucose. dTTP + D-Glucose 1-phosphate <=> Diphosphate + dTDP-glucose (R02328, EC 2.7.7.24). Catalysed by glucose-1-phosphate thymidylyltransferase: Caci_8194.
Step 2: dTDP-glucose => dTDP-4-oxo-6-deoxy-D-glucose. dTDP-glucose <=> dTDP-4-oxo-6-deoxy-D-glucose + H2O (R06513, EC 4.2.1.46). Catalysed by dTDP-glucose 4,6-dehydratase: Caci_3245, Caci_8193.
Step 3: dTDP-4-oxo-6-deoxy-D-glucose <=> dTDP-4-dehydro-beta-L-rhamnose (R06514, EC 5.1.3.13). Catalysed by dTDP-4-dehydrorhamnose 3,5-epimerase: Caci_8195.
Step 4: dTDP-4-dehydro-beta-L-rhamnose => dTDP-L-rhamnose. dTDP-L-rhamnose + NADP+ <=> dTDP-4-dehydro-beta-L-rhamnose + NADPH + H+ (R02777, EC 1.1.1.133). Catalysed by dTDP-4-dehydrorhamnose reductase: Caci_8192.

Further reactions
- D-Glucose 6-phosphate <=> 1D-myo-Inositol 3-phosphate (R07324, EC 5.5.1.4). Catalysed by myo-inositol-1-phosphate synthase: Caci_0347.
- myo-Inositol => 2,4,6/3,5-Pentahydroxycyclohexanone. myo-Inositol + NAD+ <=> 2,4,6/3,5-Pentahydroxycyclohexanone + NADH + H+ (R01183, EC 1.1.1.18). Catalysed by myo-inositol 2-dehydrogenase / D-chiro-inositol 1-dehydrogenase: Caci_4486.
- D-Glucose => D-Glucose 6-phosphate. ATP + D-Glucose <=> ADP + D-Glucose 6-phosphate (R00299, EC 2.7.1.2). Catalysed by glucokinase: Caci_0661, Caci_2260, Caci_2663, Caci_5908, Caci_6063.

The pathway described above: Streptomycin biosynthesis - Catenulispora acidiphila
KEGG pathway cai00521
Class: Metabolism > Biosynthesis of other secondary metabolites

Modules complete in this genome
- dTDP-L-Rha biosynthesis, Glc-1P => dTDP-L-Rha (M00793)
